Organism: Lupinus angustifolius. Proteins placed by automatic annotation (unreviewed entries).

Member: 2-(3-amino-3-carboxypropyl)histidine synthase (EC 2.5.1.108). Genes: TanjilG_22944 (A0A1J7I8L1)
  L-histidyl-[translation elongation factor 2] + S-adenosyl-L-methionine = 2-[(3S)-amino-3-carboxypropyl]-L-histidyl-[translation elongation factor 2] + S-methyl-5'-thioadenosine + H(+) [RHEA:36783]
Member: diphthine methyl ester synthase (EC 2.1.1.314). Genes: TanjilG_17068 (A0A394DKY8)
  2-[(3S)-amino-3-carboxypropyl]-L-histidyl-[translation elongation factor 2] + 4 S-adenosyl-L-methionine = diphthine methyl ester-[translation elongation factor 2] + 4 S-adenosyl-L-homocysteine + 3 H(+) [RHEA:42652]
Other members. Genes: TanjilG_13770 (A0A1J7GNE0)

Pathway: peptidyl-diphthamide biosynthesis (protein modification) in Lupinus angustifolius.
